L-methionine biosynthesis via de novo pathway in Bizionia paragorgiae

Class: Amino-acid biosynthesis. Proteins placed by automatic annotation (unreviewed entries).

Sub-pathway: L-homoserine from L-aspartate
Step 1 of 3: aspartate kinase (EC 2.7.2.4). Genes: SAMN04487990_10743 (A0A1H3YRV6)
  L-aspartate + ATP = 4-phospho-L-aspartate + ADP [RHEA:23776]
Step 1 of 3: aspartate kinase (EC 2.7.2.4); homoserine dehydrogenase (EC 1.1.1.3). Genes: SAMN04487990_12137 (A0A1H4CRX4)
  L-aspartate + ATP = 4-phospho-L-aspartate + ADP [RHEA:23776]
  L-homoserine + NAD(+) = L-aspartate 4-semialdehyde + NADH + H(+) [RHEA:15757]
  L-homoserine + NADP(+) = L-aspartate 4-semialdehyde + NADPH + H(+) [RHEA:15761]
Step 2 of 3: aspartate-semialdehyde dehydrogenase (EC 1.2.1.11). Genes: asd (SAMN04487990_11954, A0A1H4CEE0)
  L-aspartate 4-semialdehyde + phosphate + NADP(+) = 4-phospho-L-aspartate + NADPH + H(+) [RHEA:24284]
